Glycerol degradation via glycerol kinase pathway in Pullulanibacillus camelliae

Class: Polyol metabolism. Proteins placed by automatic annotation (unreviewed entries).

Sub-pathway: sn-glycerol 3-phosphate from glycerol
Step 1 of 1: glycerol kinase (EC 2.7.1.30). Genes: glpK (GCM10011391_30630, A0A8J3DYE2)
  glycerol + ATP = sn-glycerol 3-phosphate + ADP + H(+) [RHEA:21644]

Sub-pathway: glycerone phosphate from sn-glycerol 3-phosphate (anaerobic route)
Step 1 of 1: glycerol-3-phosphate dehydrogenase (EC 1.1.5.3). Genes: glpD (GCM10011391_29500, A0A8J2YKJ5)
  a quinone + sn-glycerol 3-phosphate = dihydroxyacetone phosphate + a quinol [RHEA:18977]
